L-arabinose degradation via L-ribulose in Salipaludibacillus neizhouensis

Class: Carbohydrate degradation. Proteins placed by automatic annotation (unreviewed entries).

Sub-pathway: D-xylulose 5-phosphate from L-arabinose (bacterial route)
Step 1 of 3: L-arabinose isomerase (EC 5.3.1.4). Genes: araA (CR203_13460, A0A3A9KQ78)
  beta-L-arabinopyranose = L-ribulose [RHEA:14821]
